Pentose phosphate pathway in Acinetobacter populi

Class: Carbohydrate degradation. Proteins placed by automatic annotation (unreviewed entries).

Sub-pathway: D-ribose 5-phosphate from D-ribulose 5-phosphate (non-oxidative stage)
Step 1 of 1: ribose-5-phosphate isomerase (EC 5.3.1.6). Genes: rpiA (CAP51_15145, A0A1Z9YV04)
  aldehydo-D-ribose 5-phosphate = D-ribulose 5-phosphate [RHEA:14657]

Sub-pathway: D-glyceraldehyde 3-phosphate and beta-D-fructose 6-phosphate from D-ribose 5-phosphate and D-xylulose 5-phosphate (non-oxidative stage)
Step 2 of 3: transaldolase (EC 2.2.1.2). Genes: CAP51_07695 (A0A1Z9YZH7)
  D-sedoheptulose 7-phosphate + D-glyceraldehyde 3-phosphate = D-erythrose 4-phosphate + beta-D-fructose 6-phosphate [RHEA:17053]
